# Protein translocation > mitochondrion > outer mitochondrion membrane TOM translocation system > component Tom7

Organism: Lotus japonicus
Source: MapMan bin assignment (PLAZA 5.0)

Genes assigned to this bin (1):
- Lj4g0006469

Identifier: 23.2.1.3
Parent bin: Protein translocation > mitochondrion > outer mitochondrion membrane TOM translocation system
